Phenylacetate degradation in Aminipila butyrica

Class: Aromatic compound metabolism. Proteins placed by automatic annotation (unreviewed entries).

Member: phenylacetate--CoA ligase (EC 6.2.1.30). Genes: Ami103574_06725 (A0A858BVA0)
  2-phenylacetate + ATP + CoA = phenylacetyl-CoA + AMP + diphosphate [RHEA:20956]
